Citric Acid Cycle in Stanieria cyanosphaera PCC 7437
Subsystem of EMBL GEMs Stanieria cyanosphaera PCC 7437, a genome-scale metabolic model of Stanieria cyanosphaera PCC 7437. It holds 5 reactions and 7 genes.
The model file names no subsystems; reactions are grouped by the subsystem or pathway that their identifiers have in BiGG, VMH, KEGG or MetaCyc, so a group may be only a fragment of its pathway.

1. Malate dehydrogenase, EC 1.1.1.37
   L-Malate + NAD+ ⇌ H+ + NADH + Oxaloacetate  (cytosol)
   Genes: WP_015193896.1 or WP_015212020.1

2. Citrate synthase, EC 2.3.3.3
   Acetyl-CoA + H2O + Oxaloacetate → Citrate + CoA + H+  (cytosol)
   Genes: WP_015192519.1

3. Aconitase, EC 4.2.1.3
   Citrate ⇌ Isocitrate  (cytosol)
   Genes: WP_015194025.1

4. Isocitrate dehydrogenase (NADP), EC 1.1.1.42
   Isocitrate + NADP+ ⇌ 2-Oxoglutarate + CO2 + NADPH  (cytosol)
   Genes: WP_015194881.1

5. Succinyl-CoA synthetase (ADP-forming), EC 6.2.1.5
   ATP + CoA + Succinate ⇌ ADP + Phosphate + Succinyl-CoA  (cytosol)
   Genes: WP_015194192.1 and WP_015194193.1